Organism: Homo sapiens

Predicted complexes listed under this subunit:
WFDC1, [this subunit] [hu.MAP3]

Subunit: KLHL8